Pathway: Bacterial secretion system - Streptomyces citrinus
KEGG pathway scit03070
Organism: Streptomyces citrinus (Prokaryotes > Bacteria > Actinomycetota > Streptomyces)
Derived from the reference map by orthology, which does not show that the pathway is active here.
Only part of this genome's gene assignments is listed here.
Class: Environmental Information Processing > Membrane transport

## Genes
  secA (V2W30_23975): preprotein translocase subunit SecA [K03070; EC 7.4.2.8]
  secE (V2W30_16455): preprotein translocase subunit SecE [K03073]
  secF (V2W30_06735): preprotein translocase subunit SecF [K03074]
  secG (V2W30_09730): preprotein translocase subunit SecG [K03075]
  secY (V2W30_16255): preprotein translocase subunit SecY [K03076]
  ffh (V2W30_28605): signal recognition particle subunit SRP54 [K03106; EC 3.6.5.4]
  ftsY (V2W30_28575): fused signal recognition particle receptor [K03110]
  tatC (V2W30_07585): sec-independent protein translocase protein TatC [K03118]
  yajC (V2W30_06745): preprotein translocase subunit YajC [K03210]
